RNA biosynthesis > transcriptional regulation > transcription factor (TIFY)
Erigeron canadensis, MapMan bin assignment (PLAZA 5.0)

Identifier: 15.5.43
Parent bin: RNA biosynthesis > transcriptional regulation

Genes assigned to this bin (11):
ECA232G1983 ECA233G0036 ECA233G2759 ECA234G1201 ECA234G2245 ECA236G0223 ECA236G5022 ECA246G0706 ECA246G1547 ECA247G0040 ECA248G3352
